Organism: Rossellomorea marisflavi 151-25, genome GCF_009806575.1 (Bacilli); 8 of 9 orthologous groups of one pathway present.

- NadB, Aspartate oxidase (COG0029; EC 1.4.3.16): D5E69_RS15670 (WP_048012638.1, 522 aa)
- NadA, Quinolinate synthase (COG0379; EC 2.5.1.72): D5E69_RS15660 (WP_048012636.1, 365 aa)
- NadC, Nicotinate-nucleotide pyrophosphorylase (COG0157; EC 2.4.2.19): D5E69_RS15665 (WP_048012637.1, 281 aa)
- PncB, Nicotinate phosphoribosyltransferase (COG1488; EC 6.3.4.21): D5E69_RS01940 (WP_048013523.1, 490 aa)
- NadD, Nicotinate mononucleotide adenylyltransferase (COG1057; EC 2.7.7.18): D5E69_RS15270 (WP_048016290.1, 187 aa)
- NadE, NAD+ synthase (COG0171; EC 6.3.1.5): D5E69_RS01945 (WP_048016156.1, 275 aa)
- PncC, Nicotinamide mononucleotide deamidase (COG1546; EC 3.5.1.42): D5E69_RS10495 (WP_159129624.1, 412 aa)
- NadR3, Ribosylnicotinamide kinase (COG3172; EC 2.7.1.22): D5E69_RS20135 (WP_063191888.1, 340 aa)
Not found in this genome: NadR (COG1056)

Pathway or system: NAD biosynthesis.
